Riboflavin biosynthesis in Adhaeribacter soli

Class: Cofactor biosynthesis. Proteins placed by automatic annotation (unreviewed entries).

Sub-pathway: 2-hydroxy-3-oxobutyl phosphate from D-ribulose 5-phosphate
Step 1 of 1: 3,4-dihydroxy-2-butanone-4-phosphate synthase (EC 4.1.99.12); GTP cyclohydrolase II (EC 3.5.4.25). Genes: ribBA (F0P94_16490, A0A5N1IJR6)
  D-ribulose 5-phosphate = (2S)-2-hydroxy-3-oxobutyl phosphate + formate + H(+) [RHEA:18457]
  GTP + 4 H2O = 2,5-diamino-6-hydroxy-4-(5-phosphoribosylamino)-pyrimidine + formate + 2 phosphate + 3 H(+) [RHEA:23704]

Sub-pathway: 5-amino-6-(D-ribitylamino)uracil from GTP
Step 2 of 4: diaminohydroxyphosphoribosylaminopyrimidine deaminase (EC 3.5.4.26); 5-amino-6-(5-phosphoribosylamino)uracil reductase (EC 1.1.1.193). Genes: ribD (F0P94_13660, A0A5N1IV68)
  2,5-diamino-6-hydroxy-4-(5-phosphoribosylamino)-pyrimidine + H2O + H(+) = 5-amino-6-(5-phospho-D-ribosylamino)uracil + NH4(+) [RHEA:21868]
  5-amino-6-(5-phospho-D-ribitylamino)uracil + NADP(+) = 5-amino-6-(5-phospho-D-ribosylamino)uracil + NADPH + H(+) [RHEA:17845]

Sub-pathway: riboflavin from 2-hydroxy-3-oxobutyl phosphate and 5-amino-6-(D-ribitylamino)uracil
Step 1 of 2: 6,7-dimethyl-8-ribityllumazine synthase (EC 2.5.1.78). Genes: ribH (F0P94_06405, A0A5N1J4H4)
  (2S)-2-hydroxy-3-oxobutyl phosphate + 5-amino-6-(D-ribitylamino)uracil = 6,7-dimethyl-8-(1-D-ribityl)lumazine + phosphate + 2 H2O + H(+) [RHEA:26152]
